LPS lipid A biosynthesis in Pseudokineococcus marinus

Class: Bacterial outer membrane biogenesis. Proteins placed by automatic annotation (unreviewed entries).

Member: glucosamine-1-phosphate N-acetyltransferase (EC 2.3.1.157); UDP-N-acetylglucosamine diphosphorylase (EC 2.7.7.23). Genes: glmU (HLB09_01075, A0A849BF58)
  alpha-D-glucosamine 1-phosphate + acetyl-CoA = N-acetyl-alpha-D-glucosamine 1-phosphate + CoA + H(+) [RHEA:13725]
  N-acetyl-alpha-D-glucosamine 1-phosphate + UTP + H(+) = UDP-N-acetyl-alpha-D-glucosamine + diphosphate [RHEA:13509]
